Organism: Solanum lycopersicum
Source: MapMan bin assignment (MapMan store resource 539)

Genes assigned to this bin (9):
Solyc02g061610 Solyc02g060600 Solyc02g060570 LOC101265008 Solyc02g061710 Solyc02g061680 Solyc02g061720 Solyc02g061670 LOC101255157

MapMan bin: Protein homeostasis > ubiquitin-proteasome system > membrane-associated protein degradation > ER-associated protein degradation (ERAD) > delivery to proteasome > ubiquitin-proteasome shuttle factor (DSK2)
Identifier: 19.2.4.2.4.3
Parent bin: Protein homeostasis > ubiquitin-proteasome system > membrane-associated protein degradation > ER-associated protein degradation (ERAD) > delivery to proteasome
